Vegetative structure development

Organism: Fraxinus excelsior (European ash)
Source: Plant Reactome R-FEX-9031670; GO: developmental vegetative growth (GO:0080186)

Inferred computationally, by protein orthology, from the curated rice pathway; names of forms and residue numbers follow that pathway's proteins.

Part of: Growth and developmental processes
Child pathways:
- Regulation of leaf development
- Root structure development

Members (sub-pathways included) (82): FRAEX38873_v2_000000030, FRAEX38873_v2_000001660, FRAEX38873_v2_000003360, FRAEX38873_v2_000006690, FRAEX38873_v2_000009090, FRAEX38873_v2_000029390, FRAEX38873_v2_000030060, FRAEX38873_v2_000035350, FRAEX38873_v2_000042920, FRAEX38873_v2_000054160, FRAEX38873_v2_000062200, FRAEX38873_v2_000069680, FRAEX38873_v2_000069910, FRAEX38873_v2_000072880, FRAEX38873_v2_000074170, FRAEX38873_v2_000078270, FRAEX38873_v2_000078460, FRAEX38873_v2_000086760, FRAEX38873_v2_000095560, FRAEX38873_v2_000114950, FRAEX38873_v2_000116120, FRAEX38873_v2_000118500, FRAEX38873_v2_000119260, FRAEX38873_v2_000119340, FRAEX38873_v2_000121820, FRAEX38873_v2_000122540, FRAEX38873_v2_000127970, FRAEX38873_v2_000133160, FRAEX38873_v2_000135080, FRAEX38873_v2_000138060, FRAEX38873_v2_000143530, FRAEX38873_v2_000151080, FRAEX38873_v2_000159800, FRAEX38873_v2_000165900, FRAEX38873_v2_000170080, FRAEX38873_v2_000176080, FRAEX38873_v2_000176250, FRAEX38873_v2_000178160, FRAEX38873_v2_000183250, FRAEX38873_v2_000186300, FRAEX38873_v2_000194210, FRAEX38873_v2_000198330, FRAEX38873_v2_000201530, FRAEX38873_v2_000210100, FRAEX38873_v2_000217000, FRAEX38873_v2_000217060, FRAEX38873_v2_000217810, FRAEX38873_v2_000218850, FRAEX38873_v2_000219810, FRAEX38873_v2_000220530, FRAEX38873_v2_000222440, FRAEX38873_v2_000228730, FRAEX38873_v2_000259280, FRAEX38873_v2_000260370, FRAEX38873_v2_000260380, FRAEX38873_v2_000263430, FRAEX38873_v2_000277170, FRAEX38873_v2_000278710, FRAEX38873_v2_000279290, FRAEX38873_v2_000281390, FRAEX38873_v2_000284380, FRAEX38873_v2_000285340, FRAEX38873_v2_000294960, FRAEX38873_v2_000299520, FRAEX38873_v2_000316510, FRAEX38873_v2_000320170, FRAEX38873_v2_000328350, FRAEX38873_v2_000330970, FRAEX38873_v2_000331510, FRAEX38873_v2_000333380, FRAEX38873_v2_000334170, FRAEX38873_v2_000335830, FRAEX38873_v2_000340430, FRAEX38873_v2_000346420, FRAEX38873_v2_000348100, FRAEX38873_v2_000349410, FRAEX38873_v2_000359920, FRAEX38873_v2_000364790, FRAEX38873_v2_000375930, FRAEX38873_v2_000377860, FRAEX38873_v2_000385680, FRAEX38873_v2_000391670